Organism: Solanum lycopersicum
Source: LycoCyc Gramene table (computationally predicted pathway/genome database)
The source copy stores no step order; order and directions below are inferred from shared metabolites.

Steps:
1. L-phenylalanine <=> trans-cinnamate + ammonium (EC 4.3.1.25, 4.3.1.24)
   enzyme: phenylalanine ammonia-lyase, encoded by SGN-U578065, SGN-U591451, SGN-U590976, SGN-U572140, SGN-U601993, SGN-U580050, SGN-U591992, SGN-U581307, SGN-U577677, SGN-U577267, SGN-U590436, SGN-U580612
   enzyme: Phenylalanine ammonia-lyase, encoded by SGN-U568056, SGN-U581452, SGN-U580736
2. chorismate => isochorismate (EC 5.4.4.2)
   enzyme: isochorismate synthase, encoded by SGN-U572213

Genes (16): SGN-U578065, SGN-U591451, SGN-U590976, SGN-U568056, SGN-U572140, SGN-U601993, SGN-U581452, SGN-U580050, SGN-U591992, SGN-U581307, SGN-U577677, SGN-U580736, SGN-U577267, SGN-U590436, SGN-U580612, SGN-U572213

Pathway name: salicylate biosynthesis

Identifier: PWY-981
Synonyms: salicylic acid biosynthesis
Pathway class: Salicylate Biosynthesis
Linked pathways: salicylate -> volatile benzenoid biosynthesis I (ester formation); benzoyl-CoA -> volatile benzenoid biosynthesis I (ester formation)
Evidence in the reference record: author statement
References: PMID 11734859, 18451262

Summary (from the reference record of this pathway):
Salicylate is common throughout the plant kingdom and is also found in bacteria. It is an important regulator of induced plant resistance to pathogens. Salicylic acid can be synthesized from cinnamate. Previous isotope feeding experiments in tobacco and other higher plants, including rice, demonstrated that the direct precursor of salicylic acid is free benzoic acid [PMID 12231938, 9765542]. Benzoic acid is synthesized by cinnamate chain shortening reactions via the so-called β-oxidation, analogous to fatty acid β-oxidation [PMID 11219576]. Benzoic acid is then converted to salicylic acid by benzoic acid 2-hydroxylase [PMID 7479795]. Recent studies in tobacco indicated that conjugated benzoic acid, CoA thioesters or glucose esters, are more likely to be the precursors of salicylic acid [PMID 11154339]. More recent genetic studies in Arabidopsis have shown that salicylic acid can also be synthesized from chorismate and that the bulk of salicylic acid is produced from chorismate (see salicylate biosynthesis I) [PMID 11734859, 12167322].
